Lyases: carbon-carbon lyases (EC 4.1) in the metabolic network seed_Seed85962_1 of Helicobacter pylori (strain ATCC 700392 / 26695) (Campylobacter pylori)

- N-[(R)-4'-Phosphopantothenoyl]-L-cysteine carboxy-lyase (rxn02341): H(+) + N-[(R)-4-phosphopantothenoyl]-L-cysteine => CO2 + (R)-4'-phosphopantetheine [cytoplasm]. Genes: peg.832. EC 4.1.1.36
- Uroporphyrinogen-III carboxy-lyase (rxn02288): 4 CO2 + coproporphyrinogen III <=> 4 H(+) + uroporphyrinogen III [cytoplasm]. Genes: peg.597. EC 4.1.1.37
- 1-(2-Carboxyphenylamino)-1-deoxy-D-ribulose-5-phosphate carboxy-lyase(cyclizing) (rxn02507): 1-(2-carboxyphenylamino)-1-deoxy-D-ribulose 5-phosphate + H(+) => CO2 + (1S,2R)-1-C-(indol-3-yl)glycerol 3-phosphate + H2O [cytoplasm]. Genes: peg.1267. EC 4.1.1.48
- O-Succinylbenzoyl-CoA 1,4-dihydroxy-2-naphthoate-lyase (rxn02898): 2-succinylbenzoyl-CoA => CoA + 1,4-dihydroxy-2-naphthoate [cytoplasm]. EC 4.1.3.36
- Uroporphyrinogen I carboxy-lyase (rxn03384): coproporphyrinogen I + 4 CO2 <=> 4 H(+) + uroporphyrinogen I [cytoplasm]. Genes: peg.597. EC 4.1.1.37
- Sedoheptulose 1,7-bisphosphate D-glyceraldehyde-3-phosphate-lyase (rxn01334): D-erythrose 4-phosphate + dihydroxyacetone phosphate <=> D-sedoheptulose 1,7-bisphosphate [cytoplasm]. Genes: peg.173. EC 4.1.2.13
- chorismate pyruvate-lyase (amino-accepting; anthranilate-forming) (rxn00726): chorismate + NH4(+) => anthranilate + H(+) + pyruvate + H2O [cytoplasm]. Genes: peg.1269 and peg.1270. EC 4.1.3.27
- orotidine-5'-phosphate carboxy-lyase (UMP-forming) (rxn00710): orotidine 5'-phosphate + H(+) => UMP + CO2 [cytoplasm]. Genes: peg.5. EC 4.1.1.23
- isocitrate glyoxylate-lyase (succinate-forming) (rxn00336): isocitrate(3-) <=> succinate + glyoxylate [cytoplasm]. EC 4.1.3.1
- 3-octaprenyl-4-hydroxybenzoate carboxy-lyase (rxn03393): 4-hydroxy-3-(all-trans-octaprenyl)benzoate + H(+) => 2-all-trans-octaprenylphenol + CO2 [cytoplasm]. Genes: peg.1463 or peg.392. EC 4.1.1.98
- D-fructose-1,6-bisphosphate D-glyceraldehyde-3-phosphate-lyase (glycerone-phosphate-forming) (rxn00786): beta-D-fructose 1,6-bisphosphate <=> D-glyceraldehyde 3-phosphate + dihydroxyacetone phosphate [cytoplasm]. Genes: peg.173. EC 4.1.2.13
- 4-hydroxy-2-oxoglutarate glyoxylate-lyase (pyruvate-forming) (rxn00328): 4-hydroxy-2-oxoglutarate <=> pyruvate + glyoxylate [cytoplasm]. Genes: peg.1086. EC 4.1.3.16, 4.1.3.17, 4.1.3.42
- 2-amino-4-hydroxy-6-(D-erythro-1,2,3-trihydroxypropyl)-7,8-dihydropteridine glycolaldehyde-lyase (rxn02504): Dihydroneopterin <=> 6-hydroxymethyl-7,8-dihydropterin + glycolaldehyde [cytoplasm]. Genes: peg.1497. EC 4.1.2.25
- (1S,2R)-1-C-(indol-3-yl)glycerol 3-phosphate D-glyceraldehyde-3-phosphate-lyase (rxn01682): D-glyceraldehyde 3-phosphate + indole <=> (1S,2R)-1-C-(indol-3-yl)glycerol 3-phosphate [cytoplasm]. Genes: peg.1265 and peg.1266. EC 4.1.2.8, 4.2.1.20
- 2-dehydro-3-deoxy-D-gluconate-6-phosphate D-glyceraldehyde-3-phosphate-lyase (rxn03884): D-glyceraldehyde 3-phosphate + pyruvate <=> 2-dehydro-3-deoxy-6-phospho-D-gluconate [cytoplasm]. Genes: peg.1086. EC 4.1.2.14, 4.1.2.55
- L-lysine carboxy-lyase (cadaverine-forming) (rxn00322): L-lysine + H(+) => CO2 + cadaverine [cytoplasm]. Genes: peg.418. EC 4.1.1.18
- S-adenosyl-L-methionine carboxy-lyase [(5-deoxy-5-adenosyl)(3-aminopropyl)methylsulfonium-forming] (rxn00127): S-adenosyl-L-methionine + H(+) => S-adenosyl 3-(methylsulfanyl)propylamine + CO2 [cytoplasm]. EC 4.1.1.50
- meso-2,6-diaminoheptanedioate carboxy-lyase (L-lysine-forming) (rxn00313): H(+) + meso-2,6-diaminopimelate => L-lysine + CO2 [cytoplasm]. Genes: peg.286. EC 4.1.1.20
- D-ribulose 5-phosphate formate-lyase (L-3,4-dihydroxybutan-2-one 4-phosphate-forming) (rxn05040): D-ribulose 5-phosphate => 1-deoxy-L-glycero-tetrulose 4-phosphate + H(+) + formate [cytoplasm]. Genes: peg.793 and peg.795. EC 4.1.99.12
- D-Fructose 1-phosphate D-glyceraldehyde-3-phosphate-lyase (rxn01870): beta-D-fructose 1-phosphate <=> D-glyceraldehyde + dihydroxyacetone phosphate [cytoplasm]. Genes: peg.173. EC 4.1.2.13
- L-aspartate 1-carboxy-lyase (beta-alanine-forming) (rxn00346): L-aspartate + H(+) => CO2 + beta-alanine [cytoplasm]. Genes: peg.34. EC 4.1.1.11
- 2-oxo-4-hydroxy-4-carboxy-5-ureidoimidazoline decarboxylase (rxn04456): (S)-2-oxo-4-hydroxy-4-carboxy-5-ureidoimidazoline + H(+) => CO2 + allantoin [cytoplasm]. EC 4.1.1.-
- 4-amino-4-deoxychorismate pyruvate-lyase (rxn03841): 4-amino-4-deoxychorismate => H(+) + pyruvate + 4-aminobenzoate [cytoplasm]. Genes: peg.289. EC 4.1.3.38
- Chorismate pyruvate-lyase (amino-accepting) (rxn00727): chorismate + L-glutamine => anthranilate + H(+) + pyruvate + L-glutamate [cytoplasm]. Genes: peg.1269 and peg.1270. EC 4.1.3.27
- L-arginine carboxy-lyase (agmatine-forming) (rxn00405): H(+) + L-arginine => CO2 + agmatine [cytoplasm]. Genes: peg.418. EC 4.1.1.19
- chorismate pyruvate-lyase (4-hydroxybenzoate-forming) (rxn00966): chorismate => 4-hydroxybenzoate + pyruvate [cytoplasm]. EC 4.1.3.40
